Fatty acid synthesis in Bacteroides fragilis str 3397 T10 (part 2 of 2)
Subsystem of AGORA2 Bacteroides fragilis str 3397 T10, a genome-scale metabolic model of Bacteroides fragilis str 3397 T10, version 2.01. It holds 107 reactions and 26 genes.

57. 14-methyl-trans-pentadec-2-enoyl-ACPNAD+ oxidoreductase (A-specific) (EAR14M15x), EC 1.3.1.9
   14-methyl-trans-pentadec-2-enoyl-ACP + proton + Nicotinamide adenine dinucleotide - reduced -> 14-methyl-pentadecanoyl-ACP + Nicotinamide adenine dinucleotide  (cytosol)
   Genes: Bacteroides_fragilis_str_3397_T10.RAST.CDS.4782 or Bacteroides_fragilis_str_3397_T10.RAST.CDS.3118

58. enoyl-[acyl-carrier-protein] reductase (NADH) (n-C16:0) (EAR160x), EC 1.3.1.9
   proton + Nicotinamide adenine dinucleotide - reduced + trans-Hexadec-2-enoyl-[acyl-carrier protein] -> Nicotinamide adenine dinucleotide + Palmitoyl-ACP (n-C16:0ACP)  (cytosol)
   Genes: Bacteroides_fragilis_str_3397_T10.RAST.CDS.3118 or Bacteroides_fragilis_str_3397_T10.RAST.CDS.4782

59. 3-oxoacyl-[acyl-carrier-protein] synthase (n-C18:0) (3OAS180), EC 2.3.1.41
   proton + Malonyl-[acyl-carrier protein] + Palmitoyl-ACP (n-C16:0ACP) -> 3-Oxooctadecanoyl-[acyl-carrier protein] + acyl carrier protein + Carbon dioxide  (cytosol)
   Genes: (Bacteroides_fragilis_str_3397_T10.RAST.CDS.4020 or Bacteroides_fragilis_str_3397_T10.RAST.CDS.3409) and (Bacteroides_fragilis_str_3397_T10.RAST.CDS.1338 or Bacteroides_fragilis_str_3397_T10.RAST.CDS.1340 or Bacteroides_fragilis_str_3397_T10.RAST.CDS.6705 or Bacteroides_fragilis_str_3397_T10.RAST.CDS.7588 or Bacteroides_fragilis_str_3397_T10.RAST.CDS.1691 or Bacteroides_fragilis_str_3397_T10.RAST.CDS.1690)

60. 3-oxoacyl-[acyl-carrier-protein] reductase (n-C18:0) (3OAR180), EC 1.1.1.100
   3-Oxooctadecanoyl-[acyl-carrier protein] + proton + Nicotinamide adenine dinucleotide phosphate - reduced <-> (R)-3-Hydroxyoctadecanoyl-[acyl-carrier protein] + Nicotinamide adenine dinucleotide phosphate  (cytosol)
   Genes: Bacteroides_fragilis_str_3397_T10.RAST.CDS.3012 or Bacteroides_fragilis_str_3397_T10.RAST.CDS.6983 or Bacteroides_fragilis_str_3397_T10.RAST.CDS.1689 or Bacteroides_fragilis_str_3397_T10.RAST.CDS.3200 or Bacteroides_fragilis_str_3397_T10.RAST.CDS.1339 or Bacteroides_fragilis_str_3397_T10.RAST.CDS.7617 or Bacteroides_fragilis_str_3397_T10.RAST.CDS.1564

61. enoyl-[acyl-carrier-protein] reductase (NADH) (n-C18:0) (EAR180x), EC 1.3.1.9
   proton + Nicotinamide adenine dinucleotide - reduced + trans-octadec-2-enoyl-[acyl-carrier protein] -> Nicotinamide adenine dinucleotide + Octadecanoyl-ACP (n-C18:0ACP)  (cytosol)
   Genes: Bacteroides_fragilis_str_3397_T10.RAST.CDS.3118 or Bacteroides_fragilis_str_3397_T10.RAST.CDS.4782

62. 4-methyl-trans-pent-2-enoyl-ACPNAD+ oxidoreductase (A-specific) (EAR4M5x), EC 1.3.1.9
   4-methyl-trans-pent-2-enoyl-ACP + proton + Nicotinamide adenine dinucleotide - reduced -> 4-methyl-pentanoyl-ACP + Nicotinamide adenine dinucleotide  (cytosol)
   Genes: Bacteroides_fragilis_str_3397_T10.RAST.CDS.4782 or Bacteroides_fragilis_str_3397_T10.RAST.CDS.3118

63. 4-methyl-pentanoyl-ACPmalonyl-[acyl-carrier-protein] C-acyltransferase (decarboxylating) (3OAS4M5), EC 2.3.1.41
   4-methyl-pentanoyl-ACP + proton + Malonyl-[acyl-carrier protein] -> 6-methyl-3-oxo-heptanoyl-ACP + acyl carrier protein + Carbon dioxide  (cytosol)
   Genes: (Bacteroides_fragilis_str_3397_T10.RAST.CDS.6705 or Bacteroides_fragilis_str_3397_T10.RAST.CDS.7588 or Bacteroides_fragilis_str_3397_T10.RAST.CDS.1691 or Bacteroides_fragilis_str_3397_T10.RAST.CDS.1690 or Bacteroides_fragilis_str_3397_T10.RAST.CDS.1338 or Bacteroides_fragilis_str_3397_T10.RAST.CDS.1340) and (Bacteroides_fragilis_str_3397_T10.RAST.CDS.3409 or Bacteroides_fragilis_str_3397_T10.RAST.CDS.4020)

64. 6-methyl-3-oxo-heptanoyl-ACPNADP+ oxidoreductase (3OAR6M7), EC 1.1.1.100
   6-methyl-3-oxo-heptanoyl-ACP + proton + Nicotinamide adenine dinucleotide phosphate - reduced <-> 6-methyl-3-hydroxy-heptanoyl-ACP + Nicotinamide adenine dinucleotide phosphate  (cytosol)
   Genes: Bacteroides_fragilis_str_3397_T10.RAST.CDS.1564 or Bacteroides_fragilis_str_3397_T10.RAST.CDS.6983 or Bacteroides_fragilis_str_3397_T10.RAST.CDS.3012 or Bacteroides_fragilis_str_3397_T10.RAST.CDS.1689 or Bacteroides_fragilis_str_3397_T10.RAST.CDS.3200 or Bacteroides_fragilis_str_3397_T10.RAST.CDS.7617 or Bacteroides_fragilis_str_3397_T10.RAST.CDS.1339

65. 6-methyl-trans-hept-2-enoyl-ACPNAD+ oxidoreductase (A-specific) (EAR6M7x), EC 1.3.1.9
   6-methyl-trans-hept-2-enoyl-ACP + proton + Nicotinamide adenine dinucleotide - reduced -> 6-methyl-heptanoyl-ACP + Nicotinamide adenine dinucleotide  (cytosol)
   Genes: Bacteroides_fragilis_str_3397_T10.RAST.CDS.4782 or Bacteroides_fragilis_str_3397_T10.RAST.CDS.3118

66. 6-methyl-heptanoyl-ACPmalonyl-[acyl-carrier-protein] C-acyltransferase (decarboxylating) (3OAS6M7), EC 2.3.1.41
   6-methyl-heptanoyl-ACP + proton + Malonyl-[acyl-carrier protein] -> 8-methyl-3-oxo-nonanoyl-ACP + acyl carrier protein + Carbon dioxide  (cytosol)
   Genes: (Bacteroides_fragilis_str_3397_T10.RAST.CDS.4020 or Bacteroides_fragilis_str_3397_T10.RAST.CDS.3409) and (Bacteroides_fragilis_str_3397_T10.RAST.CDS.6705 or Bacteroides_fragilis_str_3397_T10.RAST.CDS.7588 or Bacteroides_fragilis_str_3397_T10.RAST.CDS.1690 or Bacteroides_fragilis_str_3397_T10.RAST.CDS.1691 or Bacteroides_fragilis_str_3397_T10.RAST.CDS.1340 or Bacteroides_fragilis_str_3397_T10.RAST.CDS.1338)

67. 8-methyl-3-oxo-nonanoyl-ACPNADP+ oxidoreductase (3OAR8M9), EC 1.1.1.100
   8-methyl-3-oxo-nonanoyl-ACP + proton + Nicotinamide adenine dinucleotide phosphate - reduced <-> 8-methyl-3-hydroxy-nonanoyl-ACP + Nicotinamide adenine dinucleotide phosphate  (cytosol)
   Genes: Bacteroides_fragilis_str_3397_T10.RAST.CDS.7617 or Bacteroides_fragilis_str_3397_T10.RAST.CDS.1339 or Bacteroides_fragilis_str_3397_T10.RAST.CDS.3200 or Bacteroides_fragilis_str_3397_T10.RAST.CDS.1689 or Bacteroides_fragilis_str_3397_T10.RAST.CDS.6983 or Bacteroides_fragilis_str_3397_T10.RAST.CDS.3012 or Bacteroides_fragilis_str_3397_T10.RAST.CDS.1564

68. 8-methyl-trans-non-2-enoyl-ACPNAD+ oxidoreductase (A-specific) (EAR8M9x), EC 1.3.1.9
   8-methyl-trans-non-2-enoyl-ACP + proton + Nicotinamide adenine dinucleotide - reduced -> 8-methyl-nonanoyl-ACP + Nicotinamide adenine dinucleotide  (cytosol)
   Genes: Bacteroides_fragilis_str_3397_T10.RAST.CDS.4782 or Bacteroides_fragilis_str_3397_T10.RAST.CDS.3118

69. 8-methyl-nonanoyl-ACPmalonyl-[acyl-carrier-protein] C-acyltransferase (decarboxylating) (3OAS8M9), EC 2.3.1.41
   8-methyl-nonanoyl-ACP + proton + Malonyl-[acyl-carrier protein] -> 10-methyl-3-oxo-undecanoyl-ACP + acyl carrier protein + Carbon dioxide  (cytosol)
   Genes: (Bacteroides_fragilis_str_3397_T10.RAST.CDS.4020 or Bacteroides_fragilis_str_3397_T10.RAST.CDS.3409) and (Bacteroides_fragilis_str_3397_T10.RAST.CDS.1690 or Bacteroides_fragilis_str_3397_T10.RAST.CDS.7588 or Bacteroides_fragilis_str_3397_T10.RAST.CDS.6705 or Bacteroides_fragilis_str_3397_T10.RAST.CDS.1691 or Bacteroides_fragilis_str_3397_T10.RAST.CDS.1340 or Bacteroides_fragilis_str_3397_T10.RAST.CDS.1338)

70. 10-methyl-3-oxo-undecanoyl-ACPNADP+ oxidoreductase (3OAR10M11), EC 1.1.1.100
   10-methyl-3-oxo-undecanoyl-ACP + proton + Nicotinamide adenine dinucleotide phosphate - reduced <-> 10-methyl-3-hydroxy-undecanoyl-ACP + Nicotinamide adenine dinucleotide phosphate  (cytosol)
   Genes: Bacteroides_fragilis_str_3397_T10.RAST.CDS.1564 or Bacteroides_fragilis_str_3397_T10.RAST.CDS.1339 or Bacteroides_fragilis_str_3397_T10.RAST.CDS.7617 or Bacteroides_fragilis_str_3397_T10.RAST.CDS.6983 or Bacteroides_fragilis_str_3397_T10.RAST.CDS.3012 or Bacteroides_fragilis_str_3397_T10.RAST.CDS.1689 or Bacteroides_fragilis_str_3397_T10.RAST.CDS.3200

71. Fatty-Acid- Coenzyme A Ligase (Tetradecanoate) (FACOAL140i), EC 6.2.1.3
   ATP + Coenzyme A + tetradecanoate (n-C14:0) -> AMP + Diphosphate + Tetradecanoyl-CoA (n-C14:0CoA)  (cytosol)
   Genes: Bacteroides_fragilis_str_3397_T10.RAST.CDS.1820 or Bacteroides_fragilis_str_3397_T10.RAST.CDS.1177 or Bacteroides_fragilis_str_3397_T10.RAST.CDS.3064 or Bacteroides_fragilis_str_3397_T10.RAST.CDS.4182 or Bacteroides_fragilis_str_3397_T10.RAST.CDS.2080 or Bacteroides_fragilis_str_3397_T10.RAST.CDS.746 or Bacteroides_fragilis_str_3397_T10.RAST.CDS.7333 or Bacteroides_fragilis_str_3397_T10.RAST.CDS.5827 or Bacteroides_fragilis_str_3397_T10.RAST.CDS.505

72. C160 Fatty Acid Activation (FACOAL160i), EC 6.2.1.3
   ATP + Coenzyme A + Hexadecanoate (n-C16:0) -> AMP + Palmitoyl-CoA (n-C16:0CoA) + Diphosphate  (cytosol)
   Genes: Bacteroides_fragilis_str_3397_T10.RAST.CDS.1177 or Bacteroides_fragilis_str_3397_T10.RAST.CDS.3064 or Bacteroides_fragilis_str_3397_T10.RAST.CDS.1820 or Bacteroides_fragilis_str_3397_T10.RAST.CDS.2080 or Bacteroides_fragilis_str_3397_T10.RAST.CDS.746 or Bacteroides_fragilis_str_3397_T10.RAST.CDS.4182 or Bacteroides_fragilis_str_3397_T10.RAST.CDS.505 or Bacteroides_fragilis_str_3397_T10.RAST.CDS.5827 or Bacteroides_fragilis_str_3397_T10.RAST.CDS.7333

73. Fatty-Acid- Coenzyme A Ligase (Hexadecenoate) (FACOAL161)
   ATP + Coenzyme A + Hexadecenoate (n-C16:1) <-> AMP + Hexadecenoyl-CoA (n-C16:1CoA) + Diphosphate  (cytosol)
   Genes: Bacteroides_fragilis_str_3397_T10.RAST.CDS.1820 or Bacteroides_fragilis_str_3397_T10.RAST.CDS.3064 or Bacteroides_fragilis_str_3397_T10.RAST.CDS.1177 or Bacteroides_fragilis_str_3397_T10.RAST.CDS.4182 or Bacteroides_fragilis_str_3397_T10.RAST.CDS.746 or Bacteroides_fragilis_str_3397_T10.RAST.CDS.2080 or Bacteroides_fragilis_str_3397_T10.RAST.CDS.7333 or Bacteroides_fragilis_str_3397_T10.RAST.CDS.5827 or Bacteroides_fragilis_str_3397_T10.RAST.CDS.505

74. C180 Fatty Acid Activation (FACOAL180i), EC 6.2.1.3
   ATP + Coenzyme A + octadecanoate (n-C18:0) -> AMP + Diphosphate + Stearoyl-CoA (n-C18:0CoA)  (cytosol)
   Genes: Bacteroides_fragilis_str_3397_T10.RAST.CDS.3064 or Bacteroides_fragilis_str_3397_T10.RAST.CDS.1177 or Bacteroides_fragilis_str_3397_T10.RAST.CDS.1820 or Bacteroides_fragilis_str_3397_T10.RAST.CDS.746 or Bacteroides_fragilis_str_3397_T10.RAST.CDS.2080 or Bacteroides_fragilis_str_3397_T10.RAST.CDS.4182 or Bacteroides_fragilis_str_3397_T10.RAST.CDS.505 or Bacteroides_fragilis_str_3397_T10.RAST.CDS.5827 or Bacteroides_fragilis_str_3397_T10.RAST.CDS.7333

75. C181 Fatty Acid Activation (FACOAL181i), EC 6.2.1.3
   ATP + Coenzyme A + octadecenoate (n-C18:1) -> AMP + Octadecenoyl-CoA (n-C18:1CoA) + Diphosphate  (cytosol)
   Genes: Bacteroides_fragilis_str_3397_T10.RAST.CDS.5827 or Bacteroides_fragilis_str_3397_T10.RAST.CDS.505 or Bacteroides_fragilis_str_3397_T10.RAST.CDS.7333 or Bacteroides_fragilis_str_3397_T10.RAST.CDS.746 or Bacteroides_fragilis_str_3397_T10.RAST.CDS.2080 or Bacteroides_fragilis_str_3397_T10.RAST.CDS.4182 or Bacteroides_fragilis_str_3397_T10.RAST.CDS.3064 or Bacteroides_fragilis_str_3397_T10.RAST.CDS.1177 or Bacteroides_fragilis_str_3397_T10.RAST.CDS.1820

76. fatty-acid--CoA ligase (ANTEISO15) (FACOALAI15), EC 6.2.1.3
   ATP + Coenzyme A + Fatty acid (Anteiso-C15:0) <-> fa4coa,Anteiso-C15:0 CoA Anteisopentadecanoyl-CoA + AMP + Diphosphate  (cytosol)
   Genes: Bacteroides_fragilis_str_3397_T10.RAST.CDS.1820 or Bacteroides_fragilis_str_3397_T10.RAST.CDS.3064 or Bacteroides_fragilis_str_3397_T10.RAST.CDS.1177 or Bacteroides_fragilis_str_3397_T10.RAST.CDS.4182 or Bacteroides_fragilis_str_3397_T10.RAST.CDS.746 or Bacteroides_fragilis_str_3397_T10.RAST.CDS.2080 or Bacteroides_fragilis_str_3397_T10.RAST.CDS.7333 or Bacteroides_fragilis_str_3397_T10.RAST.CDS.505 or Bacteroides_fragilis_str_3397_T10.RAST.CDS.5827

77. fatty-acid--CoA ligase (ANTEISO17) (FACOALAI17), EC 6.2.1.3
   ATP + Coenzyme A + Fatty acid (Anteiso-C17:0) <-> fa12coa,Anteiso-C17:0 CoA Anteisoheptadecanoyl-CoA + AMP + Diphosphate  (cytosol)
   Genes: Bacteroides_fragilis_str_3397_T10.RAST.CDS.4182 or Bacteroides_fragilis_str_3397_T10.RAST.CDS.746 or Bacteroides_fragilis_str_3397_T10.RAST.CDS.2080 or Bacteroides_fragilis_str_3397_T10.RAST.CDS.7333 or Bacteroides_fragilis_str_3397_T10.RAST.CDS.5827 or Bacteroides_fragilis_str_3397_T10.RAST.CDS.505 or Bacteroides_fragilis_str_3397_T10.RAST.CDS.1820 or Bacteroides_fragilis_str_3397_T10.RAST.CDS.3064 or Bacteroides_fragilis_str_3397_T10.RAST.CDS.1177

78. fatty-acid--CoA ligase (ISO14) (FACOALI14), EC 6.2.1.3
   ATP + Coenzyme A + Fatty acid (Iso-C14:0) <-> AMP + fa1coa,Iso-C14:0 CoA Isotetradecanoyl-CoA + Diphosphate  (cytosol)
   Genes: Bacteroides_fragilis_str_3397_T10.RAST.CDS.505 or Bacteroides_fragilis_str_3397_T10.RAST.CDS.5827 or Bacteroides_fragilis_str_3397_T10.RAST.CDS.7333 or Bacteroides_fragilis_str_3397_T10.RAST.CDS.746 or Bacteroides_fragilis_str_3397_T10.RAST.CDS.2080 or Bacteroides_fragilis_str_3397_T10.RAST.CDS.4182 or Bacteroides_fragilis_str_3397_T10.RAST.CDS.3064 or Bacteroides_fragilis_str_3397_T10.RAST.CDS.1177 or Bacteroides_fragilis_str_3397_T10.RAST.CDS.1820

79. fatty-acid--CoA ligase (ISO15) (FACOALI15), EC 6.2.1.3
   ATP + Coenzyme A + Fatty acid (Iso-C15:0) <-> AMP + fa3coa,Iso-C15:0 CoA Isopentadecanoyl-CoA + Diphosphate  (cytosol)
   Genes: Bacteroides_fragilis_str_3397_T10.RAST.CDS.1820 or Bacteroides_fragilis_str_3397_T10.RAST.CDS.3064 or Bacteroides_fragilis_str_3397_T10.RAST.CDS.1177 or Bacteroides_fragilis_str_3397_T10.RAST.CDS.4182 or Bacteroides_fragilis_str_3397_T10.RAST.CDS.746 or Bacteroides_fragilis_str_3397_T10.RAST.CDS.2080 or Bacteroides_fragilis_str_3397_T10.RAST.CDS.7333 or Bacteroides_fragilis_str_3397_T10.RAST.CDS.5827 or Bacteroides_fragilis_str_3397_T10.RAST.CDS.505

80. fatty-acid--CoA ligase (ISO16) (FACOALI16), EC 6.2.1.3
   ATP + Coenzyme A + Fatty acid (iso-C16:0) <-> AMP + fa6coa,Iso-C16:0 CoA Isohexadecanoyl-CoA + Diphosphate  (cytosol)
   Genes: Bacteroides_fragilis_str_3397_T10.RAST.CDS.5827 or Bacteroides_fragilis_str_3397_T10.RAST.CDS.505 or Bacteroides_fragilis_str_3397_T10.RAST.CDS.7333 or Bacteroides_fragilis_str_3397_T10.RAST.CDS.746 or Bacteroides_fragilis_str_3397_T10.RAST.CDS.2080 or Bacteroides_fragilis_str_3397_T10.RAST.CDS.4182 or Bacteroides_fragilis_str_3397_T10.RAST.CDS.3064 or Bacteroides_fragilis_str_3397_T10.RAST.CDS.1177 or Bacteroides_fragilis_str_3397_T10.RAST.CDS.1820

81. fatty-acid--CoA ligase (ISO17) (FACOALI17), EC 6.2.1.3
   ATP + Coenzyme A + Fatty acid (Iso-C17:0) <-> AMP + fa11coa, Iso-C17:0 CoA Isoheptadecanoyl-CoA + Diphosphate  (cytosol)
   Genes: Bacteroides_fragilis_str_3397_T10.RAST.CDS.7333 or Bacteroides_fragilis_str_3397_T10.RAST.CDS.505 or Bacteroides_fragilis_str_3397_T10.RAST.CDS.5827 or Bacteroides_fragilis_str_3397_T10.RAST.CDS.4182 or Bacteroides_fragilis_str_3397_T10.RAST.CDS.2080 or Bacteroides_fragilis_str_3397_T10.RAST.CDS.746 or Bacteroides_fragilis_str_3397_T10.RAST.CDS.1820 or Bacteroides_fragilis_str_3397_T10.RAST.CDS.1177 or Bacteroides_fragilis_str_3397_T10.RAST.CDS.3064

82. beta-ketoacyl-ACP synthase (KAS14), EC 2.3.1.41
   Acetyl-ACP + proton + Malonyl-[acyl-carrier protein] -> acyl carrier protein + Acetoacetyl-ACP + Carbon dioxide  (cytosol)
   Genes: (Bacteroides_fragilis_str_3397_T10.RAST.CDS.1338 or Bacteroides_fragilis_str_3397_T10.RAST.CDS.1340 or Bacteroides_fragilis_str_3397_T10.RAST.CDS.6705 or Bacteroides_fragilis_str_3397_T10.RAST.CDS.7588 or Bacteroides_fragilis_str_3397_T10.RAST.CDS.1690 or Bacteroides_fragilis_str_3397_T10.RAST.CDS.1691) and (Bacteroides_fragilis_str_3397_T10.RAST.CDS.4020 or Bacteroides_fragilis_str_3397_T10.RAST.CDS.3409)

83. 3-oxoacyl-[acyl-carrier-protein] reductase (n-C4:0) (3OAR40), EC 1.1.1.100
   Acetoacetyl-ACP + proton + Nicotinamide adenine dinucleotide phosphate - reduced <-> (3R)-3-Hydroxyacyl-[acyl-carrier protein] + Nicotinamide adenine dinucleotide phosphate  (cytosol)
   Genes: Bacteroides_fragilis_str_3397_T10.RAST.CDS.3200 or Bacteroides_fragilis_str_3397_T10.RAST.CDS.6983 or Bacteroides_fragilis_str_3397_T10.RAST.CDS.1689 or Bacteroides_fragilis_str_3397_T10.RAST.CDS.3012 or Bacteroides_fragilis_str_3397_T10.RAST.CDS.7617 or Bacteroides_fragilis_str_3397_T10.RAST.CDS.1339 or Bacteroides_fragilis_str_3397_T10.RAST.CDS.1564

84. 3-hydroxyacyl-[acyl-carrier-protein] dehydratase (n-C4:0) (3HAD40), EC 4.2.1.59
   (3R)-3-Hydroxyacyl-[acyl-carrier protein] -> But-2-enoyl-[acyl-carrier protein] + Water  (cytosol)

85. enoyl-[acyl-carrier-protein] reductase (NADH) (n-C4:0) (EAR40x), EC 1.3.1.9
   But-2-enoyl-[acyl-carrier protein] + proton + Nicotinamide adenine dinucleotide - reduced -> Butyryl-ACP (n-C4:0ACP) + Nicotinamide adenine dinucleotide  (cytosol)
   Genes: Bacteroides_fragilis_str_3397_T10.RAST.CDS.4782 or Bacteroides_fragilis_str_3397_T10.RAST.CDS.3118

86. 3-oxoacyl-[acyl-carrier-protein] synthase (n-C6:0) (3OAS60), EC 2.3.1.41
   Butyryl-ACP (n-C4:0ACP) + proton + Malonyl-[acyl-carrier protein] -> 3-Oxohexanoyl-[acyl-carrier protein] + acyl carrier protein + Carbon dioxide  (cytosol)
   Genes: (Bacteroides_fragilis_str_3397_T10.RAST.CDS.3409 or Bacteroides_fragilis_str_3397_T10.RAST.CDS.4020) and (Bacteroides_fragilis_str_3397_T10.RAST.CDS.1338 or Bacteroides_fragilis_str_3397_T10.RAST.CDS.1340 or Bacteroides_fragilis_str_3397_T10.RAST.CDS.6705 or Bacteroides_fragilis_str_3397_T10.RAST.CDS.7588 or Bacteroides_fragilis_str_3397_T10.RAST.CDS.1690 or Bacteroides_fragilis_str_3397_T10.RAST.CDS.1691)

87. 3-oxoacyl-[acyl-carrier-protein] reductase (n-C6:0) (3OAR60), EC 1.1.1.100
   3-Oxohexanoyl-[acyl-carrier protein] + proton + Nicotinamide adenine dinucleotide phosphate - reduced <-> (R)-3-Hydroxyhexanoyl-[acyl-carrier protein] + Nicotinamide adenine dinucleotide phosphate  (cytosol)
   Genes: Bacteroides_fragilis_str_3397_T10.RAST.CDS.1564 or Bacteroides_fragilis_str_3397_T10.RAST.CDS.1339 or Bacteroides_fragilis_str_3397_T10.RAST.CDS.7617 or Bacteroides_fragilis_str_3397_T10.RAST.CDS.3200 or Bacteroides_fragilis_str_3397_T10.RAST.CDS.6983 or Bacteroides_fragilis_str_3397_T10.RAST.CDS.3012 or Bacteroides_fragilis_str_3397_T10.RAST.CDS.1689

88. 3-hydroxyacyl-[acyl-carrier-protein] dehydratase (n-C6:0) (3HAD60), EC 4.2.1.59
   (R)-3-Hydroxyhexanoyl-[acyl-carrier protein] -> Water + trans-Hex-2-enoyl-[acyl-carrier protein]  (cytosol)

89. enoyl-[acyl-carrier-protein] reductase (NADH) (n-C6:0) (EAR60x), EC 1.3.1.9
   proton + Nicotinamide adenine dinucleotide - reduced + trans-Hex-2-enoyl-[acyl-carrier protein] -> Hexanoyl-ACP (n-C6:0ACP) + Nicotinamide adenine dinucleotide  (cytosol)
   Genes: Bacteroides_fragilis_str_3397_T10.RAST.CDS.3118 or Bacteroides_fragilis_str_3397_T10.RAST.CDS.4782

90. 3-oxoacyl-[acyl-carrier-protein] synthase (n-C8:0) (3OAS80), EC 2.3.1.41
   proton + Hexanoyl-ACP (n-C6:0ACP) + Malonyl-[acyl-carrier protein] -> 3-Oxooctanoyl-[acyl-carrier protein] + acyl carrier protein + Carbon dioxide  (cytosol)
   Genes: (Bacteroides_fragilis_str_3397_T10.RAST.CDS.3409 or Bacteroides_fragilis_str_3397_T10.RAST.CDS.4020) and (Bacteroides_fragilis_str_3397_T10.RAST.CDS.7588 or Bacteroides_fragilis_str_3397_T10.RAST.CDS.1690 or Bacteroides_fragilis_str_3397_T10.RAST.CDS.6705 or Bacteroides_fragilis_str_3397_T10.RAST.CDS.1691 or Bacteroides_fragilis_str_3397_T10.RAST.CDS.1338 or Bacteroides_fragilis_str_3397_T10.RAST.CDS.1340)

91. 3-oxoacyl-[acyl-carrier-protein] reductase (n-C8:0) (3OAR80), EC 1.1.1.100
   3-Oxooctanoyl-[acyl-carrier protein] + proton + Nicotinamide adenine dinucleotide phosphate - reduced <-> (R)-3-Hydroxyoctanoyl-[acyl-carrier protein] + Nicotinamide adenine dinucleotide phosphate  (cytosol)
   Genes: Bacteroides_fragilis_str_3397_T10.RAST.CDS.1564 or Bacteroides_fragilis_str_3397_T10.RAST.CDS.7617 or Bacteroides_fragilis_str_3397_T10.RAST.CDS.1339 or Bacteroides_fragilis_str_3397_T10.RAST.CDS.6983 or Bacteroides_fragilis_str_3397_T10.RAST.CDS.3012 or Bacteroides_fragilis_str_3397_T10.RAST.CDS.1689 or Bacteroides_fragilis_str_3397_T10.RAST.CDS.3200

92. 3-hydroxyacyl-[acyl-carrier-protein] dehydratase (n-C8:0) (3HAD80), EC 4.2.1.59
   (R)-3-Hydroxyoctanoyl-[acyl-carrier protein] -> Water + trans-Oct-2-enoyl-[acyl-carrier protein]  (cytosol)

93. enoyl-[acyl-carrier-protein] reductase (NADH) (n-C8:0) (EAR80x), EC 1.3.1.9
   proton + Nicotinamide adenine dinucleotide - reduced + trans-Oct-2-enoyl-[acyl-carrier protein] -> Nicotinamide adenine dinucleotide + Octanoyl-ACP (n-C8:0ACP)  (cytosol)
   Genes: Bacteroides_fragilis_str_3397_T10.RAST.CDS.3118 or Bacteroides_fragilis_str_3397_T10.RAST.CDS.4782

94. 3-oxoacyl-[acyl-carrier-protein] synthase (n-C10:0) (3OAS100), EC 2.3.1.41
   proton + Malonyl-[acyl-carrier protein] + Octanoyl-ACP (n-C8:0ACP) -> 3-Oxodecanoyl-[acyl-carrier protein] + acyl carrier protein + Carbon dioxide  (cytosol)
   Genes: (Bacteroides_fragilis_str_3397_T10.RAST.CDS.3409 or Bacteroides_fragilis_str_3397_T10.RAST.CDS.4020) and (Bacteroides_fragilis_str_3397_T10.RAST.CDS.7588 or Bacteroides_fragilis_str_3397_T10.RAST.CDS.6705 or Bacteroides_fragilis_str_3397_T10.RAST.CDS.1690 or Bacteroides_fragilis_str_3397_T10.RAST.CDS.1691 or Bacteroides_fragilis_str_3397_T10.RAST.CDS.1340 or Bacteroides_fragilis_str_3397_T10.RAST.CDS.1338)

95. 3-oxoacyl-[acyl-carrier-protein] reductase (n-C10:0) (3OAR100), EC 1.1.1.100
   3-Oxodecanoyl-[acyl-carrier protein] + proton + Nicotinamide adenine dinucleotide phosphate - reduced <-> (R)-3-Hydroxydecanoyl-[acyl-carrier protein] + Nicotinamide adenine dinucleotide phosphate  (cytosol)
   Genes: Bacteroides_fragilis_str_3397_T10.RAST.CDS.6983 or Bacteroides_fragilis_str_3397_T10.RAST.CDS.3012 or Bacteroides_fragilis_str_3397_T10.RAST.CDS.1689 or Bacteroides_fragilis_str_3397_T10.RAST.CDS.3200 or Bacteroides_fragilis_str_3397_T10.RAST.CDS.7617 or Bacteroides_fragilis_str_3397_T10.RAST.CDS.1339 or Bacteroides_fragilis_str_3397_T10.RAST.CDS.1564

96. 3-hydroxyacyl-[acyl-carrier-protein] dehydratase (n-C10:0) (3HAD100), EC 4.2.1.59
   (R)-3-Hydroxydecanoyl-[acyl-carrier protein] -> Water + trans-Dec-2-enoyl-[acyl-carrier protein]  (cytosol)

97. enoyl-[acyl-carrier-protein] reductase (NADH) (n-C10:0) (EAR100x), EC 1.3.1.9
   proton + Nicotinamide adenine dinucleotide - reduced + trans-Dec-2-enoyl-[acyl-carrier protein] -> Decanoyl-ACP (n-C10:0ACP) + Nicotinamide adenine dinucleotide  (cytosol)
   Genes: Bacteroides_fragilis_str_3397_T10.RAST.CDS.3118 or Bacteroides_fragilis_str_3397_T10.RAST.CDS.4782

98. 3-oxoacyl-[acyl-carrier-protein] synthase (n-C12:0) (3OAS120), EC 2.3.1.41
   Decanoyl-ACP (n-C10:0ACP) + proton + Malonyl-[acyl-carrier protein] -> 3-Oxododecanoyl-[acyl-carrier protein] + acyl carrier protein + Carbon dioxide  (cytosol)
   Genes: (Bacteroides_fragilis_str_3397_T10.RAST.CDS.3409 or Bacteroides_fragilis_str_3397_T10.RAST.CDS.4020) and (Bacteroides_fragilis_str_3397_T10.RAST.CDS.7588 or Bacteroides_fragilis_str_3397_T10.RAST.CDS.1691 or Bacteroides_fragilis_str_3397_T10.RAST.CDS.6705 or Bacteroides_fragilis_str_3397_T10.RAST.CDS.1690 or Bacteroides_fragilis_str_3397_T10.RAST.CDS.1340 or Bacteroides_fragilis_str_3397_T10.RAST.CDS.1338)

99. 3-oxoacyl-[acyl-carrier-protein] reductase (n-C12:0) (3OAR120), EC 1.1.1.100
   3-Oxododecanoyl-[acyl-carrier protein] + proton + Nicotinamide adenine dinucleotide phosphate - reduced <-> (R)-3-Hydroxydodecanoyl-[acyl-carrier protein] + Nicotinamide adenine dinucleotide phosphate  (cytosol)
   Genes: Bacteroides_fragilis_str_3397_T10.RAST.CDS.7617 or Bacteroides_fragilis_str_3397_T10.RAST.CDS.1339 or Bacteroides_fragilis_str_3397_T10.RAST.CDS.6983 or Bacteroides_fragilis_str_3397_T10.RAST.CDS.1689 or Bacteroides_fragilis_str_3397_T10.RAST.CDS.3012 or Bacteroides_fragilis_str_3397_T10.RAST.CDS.3200 or Bacteroides_fragilis_str_3397_T10.RAST.CDS.1564

100. 3-hydroxyacyl-[acyl-carrier-protein] dehydratase (n-C12:0) (3HAD120), EC 4.2.1.59
   (R)-3-Hydroxydodecanoyl-[acyl-carrier protein] -> Water + trans-Dodec-2-enoyl-[acyl-carrier protein]  (cytosol)

101. enoyl-[acyl-carrier-protein] reductase (NADH) (n-C12:0) (EAR120x), EC 1.3.1.9
   proton + Nicotinamide adenine dinucleotide - reduced + trans-Dodec-2-enoyl-[acyl-carrier protein] -> Dodecanoyl-ACP (n-C12:0ACP) + Nicotinamide adenine dinucleotide  (cytosol)
   Genes: Bacteroides_fragilis_str_3397_T10.RAST.CDS.4782 or Bacteroides_fragilis_str_3397_T10.RAST.CDS.3118

102. 3-oxoacyl-[acyl-carrier-protein] synthase (n-C14:0) (3OAS140), EC 2.3.1.41
   Dodecanoyl-ACP (n-C12:0ACP) + proton + Malonyl-[acyl-carrier protein] -> 3-Oxotetradecanoyl-[acyl-carrier protein] + acyl carrier protein + Carbon dioxide  (cytosol)
   Genes: (Bacteroides_fragilis_str_3397_T10.RAST.CDS.3409 or Bacteroides_fragilis_str_3397_T10.RAST.CDS.4020) and (Bacteroides_fragilis_str_3397_T10.RAST.CDS.7588 or Bacteroides_fragilis_str_3397_T10.RAST.CDS.6705 or Bacteroides_fragilis_str_3397_T10.RAST.CDS.1690 or Bacteroides_fragilis_str_3397_T10.RAST.CDS.1691 or Bacteroides_fragilis_str_3397_T10.RAST.CDS.1338 or Bacteroides_fragilis_str_3397_T10.RAST.CDS.1340)

103. 3-oxoacyl-[acyl-carrier-protein] reductase (n-C14:0) (3OAR140), EC 1.1.1.100
   3-Oxotetradecanoyl-[acyl-carrier protein] + proton + Nicotinamide adenine dinucleotide phosphate - reduced <-> (R)-3-Hydroxytetradecanoyl-[acyl-carrier protein] + Nicotinamide adenine dinucleotide phosphate  (cytosol)
   Genes: Bacteroides_fragilis_str_3397_T10.RAST.CDS.1564 or Bacteroides_fragilis_str_3397_T10.RAST.CDS.3200 or Bacteroides_fragilis_str_3397_T10.RAST.CDS.6983 or Bacteroides_fragilis_str_3397_T10.RAST.CDS.3012 or Bacteroides_fragilis_str_3397_T10.RAST.CDS.1689 or Bacteroides_fragilis_str_3397_T10.RAST.CDS.1339 or Bacteroides_fragilis_str_3397_T10.RAST.CDS.7617

104. 3-hydroxyacyl-[acyl-carrier-protein] dehydratase (n-C14:0) (3HAD140), EC 4.2.1.59
   (R)-3-Hydroxytetradecanoyl-[acyl-carrier protein] -> Water + trans-Tetradec-2-enoyl-[acyl-carrier protein]  (cytosol)

105. enoyl-[acyl-carrier-protein] reductase (NADH) (n-C14:0) (EAR140x), EC 1.3.1.9
   proton + Nicotinamide adenine dinucleotide - reduced + trans-Tetradec-2-enoyl-[acyl-carrier protein] -> Myristoyl-ACP (n-C14:0ACP) + Nicotinamide adenine dinucleotide  (cytosol)
   Genes: Bacteroides_fragilis_str_3397_T10.RAST.CDS.4782 or Bacteroides_fragilis_str_3397_T10.RAST.CDS.3118

106. 3-oxoacyl-[acyl-carrier-protein] synthase (n-C16:0) (3OAS160), EC 2.3.1.41
   proton + Malonyl-[acyl-carrier protein] + Myristoyl-ACP (n-C14:0ACP) -> 3-Oxohexadecanoyl-[acyl-carrier protein] + acyl carrier protein + Carbon dioxide  (cytosol)
   Genes: (Bacteroides_fragilis_str_3397_T10.RAST.CDS.1690 or Bacteroides_fragilis_str_3397_T10.RAST.CDS.7588 or Bacteroides_fragilis_str_3397_T10.RAST.CDS.6705 or Bacteroides_fragilis_str_3397_T10.RAST.CDS.1691 or Bacteroides_fragilis_str_3397_T10.RAST.CDS.1340 or Bacteroides_fragilis_str_3397_T10.RAST.CDS.1338) and (Bacteroides_fragilis_str_3397_T10.RAST.CDS.4020 or Bacteroides_fragilis_str_3397_T10.RAST.CDS.3409)

107. 3-oxoacyl-[acyl-carrier-protein] reductase (n-C16:0) (3OAR160), EC 1.1.1.100
   3-Oxohexadecanoyl-[acyl-carrier protein] + proton + Nicotinamide adenine dinucleotide phosphate - reduced <-> R-3-hydroxypalmitoyl-[acyl-carrier protein] + Nicotinamide adenine dinucleotide phosphate  (cytosol)
   Genes: Bacteroides_fragilis_str_3397_T10.RAST.CDS.6983 or Bacteroides_fragilis_str_3397_T10.RAST.CDS.1689 or Bacteroides_fragilis_str_3397_T10.RAST.CDS.3012 or Bacteroides_fragilis_str_3397_T10.RAST.CDS.3200 or Bacteroides_fragilis_str_3397_T10.RAST.CDS.7617 or Bacteroides_fragilis_str_3397_T10.RAST.CDS.1339 or Bacteroides_fragilis_str_3397_T10.RAST.CDS.1564